AMP biosynthesis via de novo pathway in Pseudo-nitzschia multistriata

Class: Purine metabolism. Proteins placed by automatic annotation (unreviewed entries).

Sub-pathway: AMP from IMP
Step 1 of 2: adenylosuccinate synthase (EC 6.3.4.4). Genes: PSNMU_V1.4_AUG-EV-PASAV3_0073140 (A0A448ZEJ2)
  IMP + L-aspartate + GTP = N(6)-(1,2-dicarboxyethyl)-AMP + GDP + phosphate + 2 H(+) [RHEA:15753]
Step 2 of 2: adenylosuccinate lyase (EC 4.3.2.2). Genes: PSNMU_V1.4_AUG-EV-PASAV3_0019110 (A0A448YZE1)
  N(6)-(1,2-dicarboxyethyl)-AMP = fumarate + AMP [RHEA:16853]
  (2S)-2-[5-amino-1-(5-phospho-beta-D-ribosyl)imidazole-4-carboxamido]succinate = 5-amino-1-(5-phospho-beta-D-ribosyl)imidazole-4-carboxamide + fumarate [RHEA:23920]
